Pathway: Protein processing in endoplasmic reticulum - Actinoplanes sp. SE50
KEGG pathway acts04141
Organism: Actinoplanes sp. SE50 (Prokaryotes > Bacteria > Actinomycetota > Actinoplanes)
Projected from a reference pathway through KEGG orthologs, so not all of it need apply to this organism.
Class: Genetic Information Processing > Folding, sorting and degradation

The endoplasmic reticulum (ER) is a subcellular organelle where proteins are folded with the help of lumenal chaperones. Newly synthesized peptides enter the ER via the sec61 pore and are glycosylated. Correctly folded proteins are packaged into transport vesicles that shuttle them to the Golgi complex. Misfolded proteins are retained within the ER lumen in complex with molecular chaperones. Proteins that are terminally misfolded bind to BiP and are directed toward degradation through the proteasome in a process called ER-associated degradation (ERAD). Accumulation of misfolded proteins in the ER causes ER stress and activates a signaling pathway called the unfolded protein response (UPR). In certain severe situations, however, the protective mechanisms activated by the UPR are not sufficient to restore normal ER function and cells die by apoptosis.

## Genes
ACWT_5041: ATPase AAA [K13525]
ACWT_0026: ATPase [K04079]
ACWT_2490: heat shock protein 90 [K04079]
ACWT_2787: heat-shock protein Hsp20 [K13993]
ACWT_3223: hypothetical protein [K13993]
ACWT_6759: heat shock protein Hsp20 [K13993]
